Taurine and hypotaurine metabolism - Bacillus cereus biovar anthracis CI
KEGG pathway bal00430
Organism: Bacillus cereus biovar anthracis CI (Prokaryotes > Bacteria > Bacilli > Bacillus)
The steps and any description are KEGG's general ones. This genome's genes are matched to them by orthology.
Class: Metabolism > Metabolism of other amino acids

Phosphate acetyltransferase-acetate kinase pathway, acetyl-CoA => acetate (module M00579, complete in this genome)
(1) Acetyl-CoA <=> Acetyl phosphate. Acetyl-CoA + Orthophosphate <=> CoA + Acetyl phosphate (R00230, EC 2.3.1.8). Catalysed by phosphate acetyltransferase: pta (BACI_c53820).
(2) Acetyl phosphate <=> Acetate. ATP + Acetate <=> ADP + Acetyl phosphate (R00315, EC 2.7.2.1). Catalysed by acetate kinase: ackA2 (BACI_c46330).

Further reactions
* L-Glutamate => 2-Oxoglutarate. L-Glutamate + NAD+ + H2O <=> 2-Oxoglutarate + Ammonia + NADH + H+ (R00243, EC 1.4.1.2). Catalysed by glutamate dehydrogenase: gdhA (BACI_c15350).
* Taurine => 5-L-Glutamyl-taurine. (5-L-Glutamyl)-peptide + Taurine <=> Peptide + 5-L-Glutamyl-taurine (R01687, EC 2.3.2.2). Catalysed by gamma-glutamyltranspeptidase / glutathione hydrolase: capD (BACI_pCIXO200610).
* Taurine + Pyruvate <=> Sulfoacetaldehyde + L-Alanine (R05652, EC 2.6.1.77). Catalysed by taurine-pyruvate aminotransferase: bioA1 (BACI_c16570).
* L-Alanine <=> Pyruvate. L-Alanine + NAD+ + H2O <=> Pyruvate + Ammonia + NADH + H+ (R00396, EC 1.4.1.1). Catalysed by alanine dehydrogenase: ald (BACI_c06020), BACI_c46200.

Modules complete in this genome
* Phosphate acetyltransferase-acetate kinase pathway, acetyl-CoA => acetate (M00579)
